EMBL GEMs Amycolatopsis taiwanensis DSM 45107: Phenylalanine metabolism
Organism: Amycolatopsis taiwanensis DSM 45107
3 reactions and 7 genes.
The model file names no subsystems; reactions are grouped by the subsystem or pathway that their identifiers have in BiGG, VMH, KEGG or MetaCyc, so a group may be only a fragment of its pathway.

reaction | equation | compartment | EC | gene rule | PMID
Phenylacetyl-CoA oxygenase/reductase | H2 + O2 + Phenylacetyl-CoA -> 1,2-Dihydroxy-1,2-dihydrophenylacetyl-CoA | cytosol | - | (WP_027941802.1 and WP_027941803.1 and WP_027941804.1 and WP_043840749.1 and WP_043840775.1) or (WP_027941802.1 and WP_027941803.1 and WP_027947085.1 and WP_043840749.1 and WP_043840775.1) | -
L-Phenylalanine carboxy-lyase | H+ + L-Phenylalanine -> CO2 + Phenethylamine | cytosol | 4.1.1.53 | - | -
Phenethylamine oxidase | H2O + O2 + Phenethylamine -> Hydrogen peroxide + Ammonium + Phenylacetaldehyde | cytosol | 1.4.3.6 | WP_027941288.1 | -